Clusters of the STRING functional association network
Organism: Pantoea vagans

LysR substrate binding domain: ALV90669.1, ALV90993.1, ALV91066.1, ALV91071.1, ALV94342.1, ALV92198.1, ALV92209.1, ALV92340.1, ALV93142.1, ALV93416.1, ALV93564.1, ALV93706.1, ALV93744.1, ALV93750.1
LysR substrate binding domain: ALV90669.1, ALV90993.1, ALV91066.1, ALV91071.1, ALV92198.1, ALV92340.1, ALV93706.1
LysR substrate binding domain: ALV94342.1, ALV92209.1, ALV93142.1, ALV93564.1, ALV93744.1, ALV93750.1
LysR substrate binding domain: ALV91087.1, ALV91198.1, ALV91933.1, ALV93112.1, ALV93262.1, ALV93731.1
LysR substrate binding domain: ALV90849.1, ALV90996.1, ALV91102.1, ALV91624.1, cysB, ALV92337.1
Mixed, incl. Serine esterase, and Ferritin-like domain: ALV90784.1, ALV90785.1, fghA, ALV91687.1, ALV91688.1, ALV91689.1, ALV91691.1
Mixed, incl. Oxidoreductase activity, acting on single donors with incorporation of molecular oxygen, and DoxX: ALV90914.1, ALV90915.1, ALV90923.1, ALV90924.1, ALV90984.1, azoR, ALV92299.1, ALV92300.1, ALV93821.1, ALV93918.1
Oxidoreductase activity, acting on single donors with incorporation of molecular oxygen, and DoxX: ALV90923.1, ALV90924.1, ALV90984.1, azoR, ALV93821.1
Pirin, and Carboxymethylenebutenolidase activity: ALV90914.1, ALV90915.1, ALV92299.1, ALV92300.1, ALV93918.1
Mostly uncharacterized, incl. Sulfate permease family, and Anion channel activity: ALV94263.1, ALV90672.1, ALV90946.1, ALV91085.1, ALV91086.1, ALV91088.1, ALV91089.1, ALV91681.1, ALV94313.1, ALV91682.1, ALV91683.1, ALV92759.1, ALV92760.1, ALV92884.1, ALV93741.1, ALV94049.1
Sulfate permease family, and Anion channel activity: ALV94263.1, ALV90946.1, ALV92759.1, ALV92760.1, ALV92884.1
Mixed, incl. Serine aminopeptidase, S33, and Pyridine-containing compound catabolic process: ALV90672.1, ALV91085.1, ALV91086.1, ALV91088.1, ALV91089.1
Programmed cell death, and DDE transposase retroviral integrase sub-family: ALV91699.1, ALV91700.1, ALV91701.1, ALV93774.1, ALV93776.1, ALV93777.1, ALV93778.1
Mixed, incl. tRNA threonylcarbamoyladenosine modification, and PP-loop family: tsaD, tsaB, rimO, tilS, ALV93361.1, cdsA, uppS
Mixed, incl. MMPL family, and Biotin-lipoyl like: ALV91063.1, ALV91204.1, ALV91205.1, ALV91206.1, ALV91207.1, ALV91208.1, ALV91209.1, ALV91210.1, ALV91211.1, emrB, ALV94293.1, mprA, ALV91447.1, ALV91509.1, ALV91510.1, ALV91511.1, ALV91512.1, ALV91513.1, ALV91514.1, ALV91577.1, ALV91717.1, ALV91718.1, ALV91719.1, mdtD, mdtC, mdtB, mdtA, ALV91767.1, ALV92043.1, ALV92075.1, ALV92302.1, ALV92303.1, ALV92304.1, ALV92395.1, oqxB, ALV92897.1, ALV92898.1, ALV92899.1, ALV92900.1, ALV92901.1, ALV92902.1, ALV93151.1, ALV93152.1, ALV93153.1, ALV93557.1, ALV93743.1, ALV94130.1, ALV94157.1, ALV94158.1, ALV94159.1, lpxP, emrD
Mixed, incl. MMPL family, and Biotin-lipoyl like: ALV91204.1, ALV91205.1, ALV91206.1, ALV91207.1, ALV91208.1, ALV91209.1, ALV91210.1, ALV91211.1, ALV91447.1, ALV91717.1, ALV91718.1, ALV91719.1, mdtD, mdtC, mdtB, mdtA, ALV92302.1, ALV92303.1, ALV92304.1, ALV92395.1, oqxB, ALV92897.1, ALV92898.1, ALV92899.1, ALV92900.1, ALV92901.1, ALV92902.1, ALV93151.1, ALV93152.1, ALV93153.1, ALV94157.1, ALV94158.1, ALV94159.1, lpxP
Mixed, incl. MMPL family, and Biotin-lipoyl like: ALV91205.1, ALV91206.1, ALV91207.1, ALV91208.1, ALV91209.1, ALV91210.1, ALV91211.1, ALV91447.1, ALV91717.1, ALV91718.1, ALV91719.1, mdtD, mdtC, mdtB, mdtA, ALV92302.1, ALV92303.1, ALV92304.1, ALV92395.1, oqxB, ALV92897.1, ALV92898.1, ALV92899.1, ALV92900.1, ALV92901.1, ALV92902.1, ALV93151.1, ALV93152.1, ALV93153.1
Mixed, incl. MMPL family, and HlyD family secretion protein: ALV91205.1, ALV91206.1, ALV91207.1, ALV91208.1, ALV91209.1, ALV91210.1, ALV91211.1, ALV91447.1, ALV91717.1, ALV91718.1, ALV91719.1, mdtD, mdtC, mdtB, mdtA, ALV92302.1, ALV92303.1, ALV92304.1, ALV92395.1, oqxB, ALV93151.1, ALV93152.1, ALV93153.1
MMPL family, and HlyD family secretion protein: ALV91205.1, ALV91206.1, ALV91207.1, ALV91208.1, ALV91209.1, ALV91210.1, ALV91211.1, ALV91447.1, ALV92302.1, ALV92303.1, ALV92304.1, ALV92395.1, oqxB
Mixed, incl. HlyD family secretion protein, and Outer membrane efflux protein: ALV91205.1, ALV91206.1, ALV91207.1, ALV91208.1, ALV91209.1, ALV91210.1, ALV91211.1
Mixed, incl. Protein export membrane protein, and HlyD family secretion protein: ALV91718.1, ALV91719.1, mdtD, mdtC, mdtB, mdtA
Mixed, incl. Sodium:sulfate symporter transmembrane region, and Palmitate: ALV92897.1, ALV92898.1, ALV92899.1, ALV92900.1, ALV92901.1
Mixed, incl. Sugar (and other) transporter, and Barrel-sandwich domain of CusB or HlyD membrane-fusion: ALV91063.1, emrB, ALV94293.1, mprA, ALV91509.1, ALV91510.1, ALV91511.1, ALV91512.1, ALV91513.1, ALV91514.1, ALV91577.1, ALV91767.1, ALV92043.1, ALV92075.1, ALV93557.1, ALV93743.1, ALV94130.1, emrD
Mixed, incl. Barrel-sandwich domain of CusB or HlyD membrane-fusion, and Sugar (and other) transporter: ALV91063.1, emrB, ALV94293.1, mprA, ALV91509.1, ALV91510.1, ALV91577.1, ALV92043.1, ALV92075.1, ALV93557.1, ALV94130.1, emrD
Mixed, incl. Barrel-sandwich domain of CusB or HlyD membrane-fusion, and Helix_turn_helix multiple antibiotic resistance protein: emrB, ALV94293.1, mprA, ALV91509.1, ALV91510.1, ALV94130.1
Sugar (and other) transporter, and Major Facilitator Superfamily: ALV91063.1, ALV91577.1, ALV92043.1, ALV92075.1, ALV93557.1, emrD
Mostly uncharacterized, incl. Ami_2, and Encapsulin nanocompartment: ALV90938.1, ALV91342.1, ALV92276.1, ALV92277.1, ALV92283.1, ALV92284.1, ALV92858.1, ALV92859.1, ALV92914.1, ALV92915.1, ALV94399.1, ALV93118.1, ALV93161.1, ALV93552.1, ALV93921.1
Mixed, incl. rRNA (adenine-N6-)-methyltransferase activity, and Flavin reductase like domain: ALV90938.1, ALV91342.1, ALV92276.1, ALV92277.1, ALV92283.1, ALV92284.1, ALV92914.1, ALV92915.1, ALV93552.1, ALV93921.1
Mixed, incl. rRNA (adenine-N6-)-methyltransferase activity, and Flavin reductase like domain: ALV90938.1, ALV91342.1, ALV92914.1, ALV92915.1, ALV93921.1
Mixed, incl. Ami_2, and Encapsulin nanocompartment: ALV92858.1, ALV92859.1, ALV94399.1, ALV93118.1, ALV93161.1
Mixed, incl. Peptide transmembrane transporter activity, and Oligopeptide/dipeptide transporter, C-terminal region: ALV90633.1, ALV90634.1, ALV90635.1, ALV90636.1, ALV91790.1, ALV91792.1, ALV91793.1, ALV91794.1, ALV91795.1, ALV91796.1, ALV92105.1, ALV92106.1, oppB, ALV92108.1, oppD, ALV92110.1, ALV92156.1, ALV92157.1, ALV92158.1, ALV92159.1, ALV92160.1, ALV92161.1, ALV92172.1, ALV92208.1, ALV92888.1, ALV92889.1, ALV92890.1, ALV92891.1, ALV92892.1, dppF, dppD, ALV93982.1, ALV93983.1, ALV93984.1, ALV93997.1, dppD-2, ALV93999.1, ALV94000.1, ALV94001.1, ALV94002.1, ALV94003.1, ALV94255.1, ALV94256.1, ALV94257.1, ALV94258.1, ALV94259.1, ALV94260.1
Latent infection - Other responses of Mtb to phagocytosis, and Oligopeptide/dipeptide transporter, C-terminal region: ALV90633.1, ALV90634.1, ALV90635.1, ALV90636.1, ALV91790.1, ALV91792.1, ALV91793.1, ALV91794.1, ALV91795.1, ALV91796.1, ALV92888.1, ALV92889.1, ALV92890.1, ALV92891.1, ALV92892.1, ALV93997.1, dppD-2, ALV93999.1, ALV94000.1, ALV94001.1, ALV94002.1, ALV94003.1, ALV94255.1, ALV94256.1, ALV94257.1, ALV94258.1, ALV94259.1, ALV94260.1
Mixed, incl. Peptide transmembrane transporter activity, and Oligopeptide/dipeptide transporter, C-terminal region: ALV90633.1, ALV90634.1, ALV90635.1, ALV90636.1, ALV92888.1, ALV92889.1, ALV92890.1, ALV92891.1, ALV92892.1, ALV93997.1, dppD-2, ALV93999.1, ALV94000.1, ALV94001.1, ALV94002.1, ALV94003.1, ALV94255.1, ALV94256.1, ALV94257.1, ALV94258.1, ALV94259.1, ALV94260.1
Mixed, incl. Peptide transmembrane transporter activity, and Oligopeptide/dipeptide transporter, C-terminal region: ALV90633.1, ALV90634.1, ALV90635.1, ALV90636.1, ALV92888.1, ALV92889.1, ALV92890.1, ALV92891.1, ALV92892.1, ALV94255.1, ALV94256.1, ALV94257.1, ALV94258.1, ALV94259.1, ALV94260.1
Mixed, incl. Mandelate racemase / muconate lactonizing enzyme, N-terminal domain, and Oligopeptide/dipeptide transporter, C-terminal region: ALV94255.1, ALV94256.1, ALV94257.1, ALV94258.1, ALV94259.1, ALV94260.1
Mixed, incl. Asparaginase activity, and Oligopeptide/dipeptide transporter, C-terminal region: ALV92888.1, ALV92889.1, ALV92890.1, ALV92891.1, ALV92892.1
Mixed, incl. Gamma-glutamyltranspeptidase, and Oligopeptide/dipeptide transporter, C-terminal region: ALV93999.1, ALV94000.1, ALV94001.1, ALV94002.1, ALV94003.1
Mixed, incl. Uracil oxygenase activity, and Oligopeptide/dipeptide transporter, C-terminal region: ALV91792.1, ALV91793.1, ALV91794.1, ALV91795.1, ALV91796.1
Peptide transmembrane transporter activity, and Peptide transport: ALV92105.1, ALV92106.1, oppB, ALV92108.1, oppD, ALV92110.1, ALV92156.1, ALV92157.1, ALV92158.1, ALV92159.1, ALV92160.1, ALV92161.1, ALV92172.1, ALV92208.1, dppF, dppD, ALV93982.1, ALV93983.1, ALV93984.1
Peptide transmembrane transporter activity, and Oligopeptide/dipeptide transporter, C-terminal region: ALV92156.1, ALV92157.1, ALV92158.1, ALV92159.1, ALV92160.1, ALV92161.1, ALV92208.1, dppF, dppD, ALV93982.1, ALV93983.1, ALV93984.1
